Organism: Acetobacter lovaniensis. Proteins placed by automatic annotation (unreviewed entries).

Member: molybdopterin synthase (EC 2.8.1.12). Genes: HNR55_000205 (A0A841QBI0)
  2 [molybdopterin-synthase sulfur-carrier protein]-C-terminal-Gly-aminoethanethioate + cyclic pyranopterin phosphate + H2O = molybdopterin + 2 [molybdopterin-synthase sulfur-carrier protein]-C-terminal Gly-Gly + 2 H(+) [RHEA:26333]
Member: molybdopterin molybdotransferase (EC 2.10.1.1). Genes: HNR55_000015 (A0A841QAZ0), HNR55_000199 (A0A841QB36)
  adenylyl-molybdopterin + molybdate = Mo-molybdopterin + AMP + H(+) [RHEA:35047]
Member: cyclic pyranopterin monophosphate synthase (EC 4.6.1.17). Genes: moaC (HNR55_000070, A0A841Q9Y7)
  (8S)-3',8-cyclo-7,8-dihydroguanosine 5'-triphosphate = cyclic pyranopterin phosphate + diphosphate [RHEA:49580]
Other members. Genes: HNR55_001170 (A0A841QDS7)

Pathway: molybdopterin biosynthesis (cofactor biosynthesis) in Acetobacter lovaniensis.
